Organism: Zostera marina
Source: MapMan bin assignment (PLAZA 5.0)

Genes assigned to this bin (23):
Zosma02g20630, Zosma01g35980, Zosma06g00900, Zosma02g05400, Zosma01g26190, Zosma06g03370, Zosma02g05280, Zosma06g17800, Zosma01g26110, Zosma06g00760, Zosma05g34260, Zosma05g01610, Zosma01g22040, Zosma01g03590, Zosma06g27150, Zosma06g21190, Zosma04g25500, Zosma05g32950, Zosma03g05170, Zosma68g00050, Zosma05g28350, Zosma01g03580, Zosma02g22000

MapMan bin: RNA biosynthesis > transcriptional regulation > transcription factor (AS2/LOB)
Identifier: 15.5.24
Parent bin: RNA biosynthesis > transcriptional regulation
